Sucrose metabolism in Pantoea rodasii

Class: Glycan biosynthesis. Proteins placed by automatic annotation (unreviewed entries).

Other members. Genes: PRCB_17470 (A0A2M9W959)
